Organism: Digitaria exilis
Source: MapMan bin assignment (PLAZA 5.0)

Genes assigned to this bin (4):
Dexi3A01G0017640 Dexi3B01G0018060 Dexi5A01G0024700 Dexi5B01G0024930

MapMan bin: Protein biosynthesis > ribosome biogenesis > large ribosomal subunit (LSU) > LSU proteome > component RPL28
Identifier: 17.1.2.1.29
Parent bin: Protein biosynthesis > ribosome biogenesis > large ribosomal subunit (LSU) > LSU proteome
